DNA replication in Thiohalobacter thiocyanaticus

Class: Genetic information processing. Proteins placed by automatic annotation (unreviewed entries).

Member: ribonucleoside-diphosphate reductase (EC 1.17.4.1). Genes: FOKN1_1136 (A0A1Z4VPW3), FOKN1_1135 (A0A1Z4VQP8)
  a 2'-deoxyribonucleoside 5'-diphosphate + [thioredoxin]-disulfide + H2O = a ribonucleoside 5'-diphosphate + [thioredoxin]-dithiol [RHEA:23252]
